Organism: Cajanus Cajan
Source: PigeonpeaCyc enzyme list, placed on PMN pathways by enzyme name (computationally predicted pathway/genome database)

Reaction steps:
1. 2 H2O + UTP => 2 H+ + 2 phosphate + UMP (EC 3.6.1.5)
   no enzyme is linked to this step in the database
   follows step 5
2. UDP + H2O => phosphate + UMP + H+ (EC 3.6.1.6)
   no enzyme is linked to this step in the database
   follows step 3
3. ATP + UMP => ADP + UDP (EC 2.7.4.22, 2.7.4.14)
   enzyme: UMP kinase, encoded by CAJAN_36831.1, CAJAN_32812.1, CAJAN_06252.1, CAJAN_23505.1, CAJAN_48273.1, CAJAN_02432.1, CAJAN_21763.1
   follows step 1
4. H2O + UTP => H+ + phosphate + UDP (EC 3.6.1.15)
   no enzyme is linked to this step in the database
   follows step 5
5. ATP + UDP => ADP + UTP (EC 2.7.4.6)
   no enzyme is linked to this step in the database
   follows step 3
6. ATP + UTP + L-glutamine + H2O => 2 H+ + ADP + phosphate + CTP + L-glutamate (EC 6.3.4.2)
   enzyme: CTP synthetase, encoded by CAJAN_47997.1, CAJAN_06705.1, CAJAN_37890.1, CAJAN_46050.1
7. H2O + CTP => H+ + phosphate + CDP (EC 3.6.1.15)
   no enzyme is linked to this step in the database
8. ADP + CTP => ATP + CDP (EC 2.7.4.6)
   no enzyme is linked to this step in the database
   follows step 6
9. CDP + H2O => phosphate + CMP + H+ (EC 3.6.1.6)
   no enzyme is linked to this step in the database
   follows step 7, 11
10. 2 H2O + CTP => 2 H+ + 2 phosphate + CMP (EC 3.6.1.5)
   no enzyme is linked to this step in the database
   follows step 6
11. ATP + CMP <=> ADP + CDP (EC 2.7.4.14, 2.7.4.25)
   enzyme: CMP kinase, encoded by CAJAN_32812.1, CAJAN_02432.1, CAJAN_21763.1
   follows step 9

Genes (11): CAJAN_36831.1, CAJAN_32812.1, CAJAN_06252.1, CAJAN_23505.1, CAJAN_48273.1, CAJAN_02432.1, CAJAN_21763.1, CAJAN_47997.1, CAJAN_06705.1, CAJAN_37890.1, CAJAN_46050.1

The pathway described above is: pyrimidine ribonucleotides interconversion

Identifier: PWY-5687
Synonyms: pyrimidine biosynthesis
Pathway class: Pyrimidine Nucleotide Biosynthesis
Linked pathways: UMP -> UMP biosynthesis I

Summary (from the reference record of this pathway):
General Background Pyrimidine and purine nucleotides represent fundamental compounds central to both primary metabolism and many aspects of secondary plant metabolism. Involved in many cellular processes, pyrimidines are considered of vital importance for growth, development and reproduction [PMID 16669783, 9576794]. The de novo biosynthesis of pyrimidine ribonucleotides gives rise to uridine-5'-phosphate (UMP) from which all other pyrimidines within the cell are derived. Further phosphotransfer and nucleotide modification reactions (illustrated in this pathway) convert the monophosphate to diphosphate and triphosphate nucleotides. UDP is of special importance as it serves as a glycosyl carrier in a plethora of reactions involved in many primary and secondary metabolism pathways. About This Pathway The pyrimidine nucleotide metabolism enclosing phosphotransfer and nucleotide modification routes appears to connect to a network of interacting metabolic pathways involved in growth and development which is not well understood [PMID 15561724]. The first enzyme of the pathway, uridylate kinase, catalyzes the phosphorylation of UMP to form UDP. The enzyme from plants catalyzes both the formation of UDP and CDP from their corresponding monophosphates, and was thus named UMP/CMP kinase [PMID 15604701]. The conserved glycine-rich sequence GGPG(S/A)GK, a hallmark for all eukaryotic monophosphokinases [PMID 17143579], has been found of significant importance for ATP binding and enzyme catalysis [PMID 1303803]. The next enzyme in the pathway, nucleoside diphosphate kinase (NDK), catalyzes a reaction in which the terminal phosphate of a nucleoside-triphosphate is transferred to a nucleoside-diphosphate - in this case, the transfer of a phosphate from ATP to UDP, forming UTP. The enzyme has a broad substrate specificity, and is involved in the biosynthesis of several nucleoside-triphosphates, including formation of CTP from CDP. In Arabidopsis thaliana the enzyme is encoded by a small gene family and has been demonstrated to mediate polar auxin transport in plants [PMID 15927941] and interact with other proteins conferring stress tolerance [PMID 12506203]. Interconversion between thymidine and cytidine nucleosides is made possible by the glutamine (or ammonia)-dependnet enzyme CTP synthetase.
